One subsystem of EMBL GEMs Crenotalea thermophila DSM 14807, a genome-scale metabolic model of Crenotalea thermophila DSM 14807: 16 reactions and 8 genes.
The model file names no subsystems; reactions are grouped by the subsystem or pathway that their identifiers have in BiGG, VMH, KEGG or MetaCyc, so a group may be only a fragment of its pathway.

1. Lysine oxygenase, EC 1.13.12.2
   L-Lysine + O2 -> CO2 + H+ + H2O + 5-Aminopentanamide  (cytosol)

2. APENTAMAH, EC 3.5.1.30
   H2O + 5-Aminopentanamide -> 5-Aminopentanoate + Ammonia  (cytosol)
   Genes: WP_092458596.1

3. 5-aminopentanoate:2-oxoglutarate aminotransferase, EC 2.6.1.48
   2-Oxoglutarate + 5-Aminopentanoate <-> L-Glutamate + 5-Oxopentanoate  (cytosol)

4. 2 aminoadipate transaminase, EC 2.6.1.39
   L-Glutamate + 2 Oxoadipate <-> 2-Oxoglutarate + L 2 Aminoadipate  (cytosol)

5. Glutarate-semialdehyde:NAD+ oxidoreductase, EC 1.2.1.20
   H2O + Nicotinamide adenine dinucleotide + 5-Oxopentanoate -> 2 H+ + Nicotinamide adenine dinucleotide - reduced + Glutarate  (cytosol)
   Genes: WP_092460132.1 or WP_092460849.1

6. Glutaryl-CoA synthetase, EC 6.2.1.6
   ATP + Coenzyme A + Glutarate -> ADP + Phosphate + Glutaryl-CoA  (cytosol)
   Genes: WP_092458169.1

7. Glutaryl-CoA dehydrogenase (citosol), EC 1.3.99.7
   Flavin adenine dinucleotide oxidized + H+ + Glutaryl-CoA -> Crotonoyl-CoA + CO2 + Flavin adenine dinucleotide reduced  (cytosol)
   Genes: WP_092460590.1

8. Lysine racemase, EC 5.1.1.9
   L-Lysine <-> D-Lysine  (cytosol)

9. D Lysinepyruvate aminotransferase
   Pyruvate + D-Lysine <-> D-Alanine + 6-Amino-2-oxohexanoate  (cytosol)

10. PPD2CSPp spontaneous cyclization reaction
   6-Amino-2-oxohexanoate <-> H2O + Delta1-Piperideine-2-carboxylate  (cytosol)

11. L PipecolateNADP 2 oxidoreductase, EC 1.5.1.21
   H+ + Nicotinamide adenine dinucleotide phosphate - reduced + Delta1-Piperideine-2-carboxylate -> Nicotinamide adenine dinucleotide phosphate + L-Pipecolate  (cytosol)

12. L Pipecolateoxygen 1 6 oxidoreductase, EC 1.5.3.7
   O2 + L-Pipecolate -> H+ + Hydrogen peroxide + 2,3,4,5-Tetrahydropyridine-2-carboxylate  (cytosol)

13. AAPSAS, EC 1.2.1.31, 1.4.1.18
   H+ + H2O + 2,3,4,5-Tetrahydropyridine-2-carboxylate <-> L 2 Aminoadipate 6 semialdehyde  (cytosol)

14. L-aminoadipate-semialdehyde dehydrogenase (NADH), EC 1.2.1.31
   H2O + Nicotinamide adenine dinucleotide + L 2 Aminoadipate 6 semialdehyde -> 2 H+ + Nicotinamide adenine dinucleotide - reduced + L 2 Aminoadipate  (cytosol)
   Genes: WP_092460314.1

15. 2 Oxoadipatelipoamde 2 oxidoreductase decarboxylating and acceptor succinylating, EC 1.2.4.2
   H+ + 2 Oxoadipate + Lipoamide -> CO2 + S-Glutaryldihydrolipoamide  (cytosol)
   Genes: WP_092460002.1

16. Glutaryl CoAdihydrolipoamide S succinyltransferase, EC 2.3.1.61
   Coenzyme A + S-Glutaryldihydrolipoamide -> Dihydrolipoamide + Glutaryl-CoA  (cytosol)
   Genes: WP_092460000.1

Genes: WP_092460314.1, WP_092458596.1, WP_092458169.1, WP_092460000.1, WP_092460590.1, WP_092460002.1, WP_092460132.1, WP_092460849.1

Subsystem: Lysine metabolism